Organism: Setaria viridis
Source: MapMan bin assignment (PLAZA 5.0)

Genes assigned to this bin (1):
- LOC117838766 (tRNA-specific adenosine deaminase TAD2)

MapMan bin: RNA processing > RNA modification > adenosine deamination > TAD2-TAD3 tRNA adenosine deaminase complex > component TAD2
Identifier: 16.5.1.2.1
Parent bin: RNA processing > RNA modification > adenosine deamination > TAD2-TAD3 tRNA adenosine deaminase complex
